Organism: Hordeum vulgare
Source: MapMan bin assignment (PLAZA 5.0)

Uroporphyrinogen III methyltransferase (1):
Horvu_MOREX_3H01G331800

Sirohydrochlorin ferrochelatase (1):
Horvu_MOREX_5H01G102600

MapMan bin: Coenzyme metabolism > tetrapyrrol biosynthesis > siroheme biosynthesis
Identifier: 7.12.3
Parent bin: Coenzyme metabolism > tetrapyrrol biosynthesis
Child terms with annotated genes: Coenzyme metabolism > tetrapyrrol biosynthesis > siroheme biosynthesis > uroporphyrinogen III methyltransferase (1); Coenzyme metabolism > tetrapyrrol biosynthesis > siroheme biosynthesis > sirohydrochlorin ferrochelatase (1)
